A KEGG organism pathway
Organism: Herbaspirillum frisingense (Prokaryotes > Bacteria > Betaproteobacteria > Herbaspirillum)
The steps and any description are KEGG's general ones. This genome's genes are matched to them by orthology.

[Reaction sequence 1]
Step 1: L-Glutamate => L-Glutamyl-tRNA(Glu). tRNA(Glu) + L-Glutamate + ATP <=> L-Glutamyl-tRNA(Glu) + Diphosphate + AMP (R05578, EC 6.1.1.17). Catalysed by glutamyl-tRNA synthetase: G5S34_16490.
Step 2: L-Glutamyl-tRNA(Glu) => (S)-4-Amino-5-oxopentanoate. L-Glutamyl-tRNA(Glu) + NADPH + H+ <=> (S)-4-Amino-5-oxopentanoate + tRNA(Glu) + NADP+ (R04109, EC 1.2.1.70). Catalysed by glutamyl-tRNA reductase: G5S34_22810.
Step 3: (S)-4-Amino-5-oxopentanoate => 5-Aminolevulinate. 5-Aminolevulinate <=> (S)-4-Amino-5-oxopentanoate (R02272, EC 5.4.3.8). Catalysed by glutamate-1-semialdehyde 2,1-aminomutase: hemL (G5S34_20970).
Step 4: 5-Aminolevulinate => Porphobilinogen. 2 5-Aminolevulinate <=> Porphobilinogen + 2 H2O (R00036, EC 4.2.1.24). Catalysed by porphobilinogen synthase: hemB (G5S34_00755).
Step 5: Porphobilinogen => Hydroxymethylbilane. 4 Porphobilinogen + H2O <=> Hydroxymethylbilane + 4 Ammonia (R00084, EC 2.5.1.61). Catalysed by hydroxymethylbilane synthase: hemC (G5S34_15610).
Step 6: Hydroxymethylbilane => Uroporphyrinogen III. Hydroxymethylbilane <=> Uroporphyrinogen III + H2O (R03165, EC 4.2.1.75). Catalysed by uroporphyrinogen-III synthase: G5S34_15605.
Step 7: Uroporphyrinogen III => Coproporphyrinogen III. Uroporphyrinogen III <=> Coproporphyrinogen III + 4 CO2 (R03197, EC 4.1.1.37). Catalysed by uroporphyrinogen decarboxylase: G5S34_23210.
Step 8: Coproporphyrinogen III => Protoporphyrinogen IX. Coproporphyrinogen III + Oxygen <=> Protoporphyrinogen IX + 2 CO2 + 2 H2O (R03220, EC 1.3.3.3). Catalysed by coproporphyrinogen III oxidase: hemF (G5S34_19275). Alternatively: Coproporphyrinogen III + 2 S-Adenosyl-L-methionine <=> Protoporphyrinogen IX + 2 CO2 + 2 L-Methionine + 2 5'-Deoxyadenosine (R06895, EC 1.3.98.3). Catalysed by oxygen-independent coproporphyrinogen III oxidase: hemN (G5S34_17130).
Step 9: Protoporphyrinogen IX => Protoporphyrin. Protoporphyrinogen IX + 3 Acceptor <=> Protoporphyrin + 3 Reduced acceptor (R12605, EC 1.3.99.-). Catalysed by protoporphyrinogen IX oxidase: G5S34_03185.
Step 10: Protoporphyrin => Heme. Protoporphyrin + Fe2+ <=> Heme + 2 H+ (R00310, EC 4.98.1.1). Catalysed by protoporphyrin/coproporphyrin ferrochelatase: G5S34_03290.

[Reaction sequence 2]
Step 1: Cob(II)yrinate a,c diamide => Adenosyl cobyrinate a,c diamide. 2 ATP + 2 Cob(II)yrinate a,c diamide + [Reduced NADPH---hemoprotein reductase] <=> 2 Triphosphate + 2 Adenosyl cobyrinate a,c diamide + [Oxidized NADPH---hemoprotein reductase] (R12184, EC 2.5.1.17). Catalysed by cob(I)alamin adenosyltransferase: G5S34_20900; cob(I)alamin adenosyltransferase: cobO (G5S34_14090).
Step 2: Adenosyl cobyrinate a,c diamide => Adenosyl cobyrinate hexaamide. Adenosyl cobyrinate a,c diamide + 4 L-Glutamine + 4 ATP + 4 H2O <=> Adenosyl cobyrinate hexaamide + 4 L-Glutamate + 4 Orthophosphate + 4 ADP (R05225, EC 6.3.5.10). Catalysed by adenosylcobyric acid synthase: G5S34_14060.
Step 3: Adenosyl cobyrinate hexaamide => Adenosyl cobinamide. ATP + Adenosyl cobyrinate hexaamide + (R)-1-Aminopropan-2-ol <=> ADP + Orthophosphate + Adenosyl cobinamide (R07302, EC 6.3.1.10). Catalysed by cobalamin biosynthesis protein CobC: G5S34_14065; adenosylcobinamide-phosphate synthase: G5S34_08360, G5S34_14070.
Step 4: Adenosyl cobinamide => Adenosyl cobinamide phosphate. Adenosyl cobinamide + ATP <=> Adenosyl cobinamide phosphate + ADP (R05221, EC 2.7.1.156). Catalysed by adenosylcobinamide kinase / adenosylcobinamide-phosphate guanylyltransferase: cobU (G5S34_14075). Alternatively: Adenosyl cobinamide + GTP <=> Adenosyl cobinamide phosphate + GDP (R06558, EC 2.7.1.156). Catalysed by adenosylcobinamide kinase / adenosylcobinamide-phosphate guanylyltransferase: cobU.
* Alternative to steps 3-4: Adenosyl cobyrinate hexaamide => Adenosyl cobinamide phosphate. Adenosyl cobyrinate hexaamide + D-1-Aminopropan-2-ol O-phosphate + ATP <=> Adenosyl cobinamide phosphate + ADP + Orthophosphate (R06529, EC 6.3.1.10). Catalysed by cobalamin biosynthesis protein CobC: G5S34_14065; adenosylcobinamide-phosphate synthase: G5S34_08360, G5S34_14070.
Step 5: Adenosyl cobinamide phosphate => Adenosine-GDP-cobinamide. Adenosyl cobinamide phosphate + GTP <=> Adenosine-GDP-cobinamide + Diphosphate (R05222, EC 2.7.7.62). Catalysed by adenosylcobinamide kinase / adenosylcobinamide-phosphate guanylyltransferase: cobU.
Step 6: New starting compound: Dimethylbenzimidazole => N1-(5-Phospho-alpha-D-ribosyl)-5,6-dimethylbenzimidazole. Nicotinate D-ribonucleotide + Dimethylbenzimidazole <=> Nicotinate + N1-(5-Phospho-alpha-D-ribosyl)-5,6-dimethylbenzimidazole + H+ (R04148, EC 2.4.2.21). Catalysed by nicotinate-nucleotide--dimethylbenzimidazole phosphoribosyltransferase: cobT (G5S34_10740).
Step 7: N1-(5-Phospho-alpha-D-ribosyl)-5,6-dimethylbenzimidazole => alpha-Ribazole. N1-(5-Phospho-alpha-D-ribosyl)-5,6-dimethylbenzimidazole + H2O <=> alpha-Ribazole + Orthophosphate (R04594, EC 3.1.3.73). Catalysed by alpha-ribazole phosphatase: G5S34_10750.
Step 8: Adenosine-GDP-cobinamide + alpha-Ribazole => Cobamide coenzyme. Cobamide coenzyme + GMP <=> Adenosine-GDP-cobinamide + alpha-Ribazole (R05223, EC 2.7.8.26). Catalysed by adenosylcobinamide-GDP ribazoletransferase: G5S34_10745.

[Reaction sequence 3 (genes listed for only part of it)]
Step 1: Uroporphyrinogen III => Precorrin 2. 2 S-Adenosyl-L-methionine + Uroporphyrinogen III <=> 2 S-Adenosyl-L-homocysteine + Precorrin 2 (R03194, EC 2.1.1.107). Catalysed by uroporphyrin-III C-methyltransferase: cobA (G5S34_16630); uroporphyrin-III C-methyltransferase: G5S34_15600.
Step 2: Precorrin 2 => Sirohydrochlorin. Reaction R03947. No gene is listed for this step.
Step 3: Sirohydrochlorin => Cobalt-sirohydrochlorin. Sirohydrochlorin + Cobalt ion <=> Cobalt-sirohydrochlorin + 2 H+ (R05807, EC 4.99.1.3). Catalysed by sirohydrochlorin cobaltochelatase: G5S34_16640.
Step 4: Cobalt-sirohydrochlorin => Cobalt-factor III. Cobalt-sirohydrochlorin + S-Adenosyl-L-methionine <=> Cobalt-factor III + S-Adenosyl-L-homocysteine (R05808, EC 2.1.1.151). Catalysed by precorrin-2/cobalt-factor-2 C20-methyltransferase: cobI (G5S34_14115).
Step 5: Cobalt-factor III => Cobalt-precorrin 4. Reaction R11580. No gene is listed for this step.
Step 6: Cobalt-precorrin 4 => Cobalt-precorrin 5A. Cobalt-precorrin 4 + S-Adenosyl-L-methionine <=> Cobalt-precorrin 5A + S-Adenosyl-L-homocysteine (R05810, EC 2.1.1.271). Catalysed by precorrin-4/cobalt-precorrin-4 C11-methyltransferase: cobM (G5S34_14110).
Step 7: Cobalt-precorrin 5A => Cobalt-precorrin 5B. Cobalt-precorrin 5A + H2O <=> Cobalt-precorrin 5B + Acetaldehyde (R07772, EC 3.7.1.12). Catalysed by cobalt-precorrin 5A hydrolase: G5S34_14105.
Step 8: Cobalt-precorrin 5B => Cobalt-precorrin 6. Reaction R07773. No gene is listed for this step.
Step 9: Cobalt-precorrin 6 => Cobalt-dihydro-precorrin 6. Reaction R05812. No gene is listed for this step.
Step 10: Cobalt-dihydro-precorrin 6 => Cobalt-precorrin 7. Reaction R07774. No gene is listed for this step.
Step 11: Cobalt-precorrin 7 => Cobalt-precorrin 8. Cobalt-precorrin 7 + S-Adenosyl-L-methionine <=> Cobalt-precorrin 8 + S-Adenosyl-L-homocysteine (R07775, EC 2.1.1.289). Catalysed by cobalt-precorrin-7 (C5)-methyltransferase: G5S34_14130.
Step 12: Cobalt-precorrin 8 <=> Cobyrinate (R05814, EC 5.4.99.60). Catalysed by precorrin-8X/cobalt-precorrin-8 methylmutase: G5S34_14125.
Step 13: Cobyrinate => Cob(II)yrinate a,c diamide. Cobyrinate + 2 L-Glutamine + 2 ATP + 2 H2O <=> Cob(II)yrinate a,c diamide + 2 L-Glutamate + 2 ADP + 2 Orthophosphate (R05815, EC 6.3.5.11). Catalysed by cobyrinic acid a,c-diamide synthase: G5S34_14085.

[Further reactions]
* Precorrin 2 => Precorrin 3A. S-Adenosyl-L-methionine + Precorrin 2 <=> S-Adenosyl-L-homocysteine + Precorrin 3A + H+ (R03948, EC 2.1.1.130). Catalysed by precorrin-2/cobalt-factor-2 C20-methyltransferase: cobI.
* Precorrin 4 => Precorrin 5. S-Adenosyl-L-methionine + Precorrin 4 <=> S-Adenosyl-L-homocysteine + Precorrin 5 (R05181, EC 2.1.1.133). Catalysed by precorrin-4/cobalt-precorrin-4 C11-methyltransferase: cobM.
* Precorrin 8X <=> Hydrogenobyrinate (R05177, EC 5.4.99.61). Catalysed by precorrin-8X/cobalt-precorrin-8 methylmutase: G5S34_14125.
* Hydrogenobyrinate => Hydrogenobyrinate a,c diamide. Hydrogenobyrinate + 2 L-Glutamine + 2 ATP + 2 H2O <=> Hydrogenobyrinate a,c diamide + 2 Orthophosphate + 2 L-Glutamate + 2 ADP (R05224, EC 6.3.5.9). Catalysed by cobyrinic acid a,c-diamide synthase: G5S34_14085.
* Hydrogenobyrinate a,c diamide => Cob(II)yrinate a,c diamide. Hydrogenobyrinate a,c diamide + Cobalt ion + ATP + H2O <=> Cob(II)yrinate a,c diamide + Orthophosphate + ADP + H+ (R05227, EC 6.6.1.2). Catalysed by cobaltochelatase CobN: G5S34_14140.
* Coproporphyrin III => Fe-coproporphyrin III. Fe-coproporphyrin III + 2 H+ <=> Coproporphyrin III + Fe2+ (R11329, EC 4.99.1.9). Catalysed by protoporphyrin/coproporphyrin ferrochelatase: G5S34_03290.
* Cob(I)yrinate a,c diamide => Adenosyl cobyrinate a,c diamide. Cob(I)yrinate a,c diamide + ATP <=> Adenosyl cobyrinate a,c diamide + Triphosphate (R05220, EC 2.5.1.17). Catalysed by cob(I)alamin adenosyltransferase: G5S34_20900; cob(I)alamin adenosyltransferase: cobO.
* Uroporphyrinogen I => Coproporphyrinogen I. Uroporphyrinogen I <=> Coproporphyrinogen I + 4 CO2 (R04972, EC 4.1.1.37). Catalysed by uroporphyrinogen decarboxylase: G5S34_23210.
* Protoporphyrin => Magnesium protoporphyrin. ATP + Protoporphyrin + Magnesium cation + H2O <=> ADP + Orthophosphate + Magnesium protoporphyrin + 2 H+ (R03877, EC 6.6.1.1). Catalysed by magnesium chelatase subunit D: G5S34_14135.
* Fe2+ => Fe3+. Oxygen + 4 Fe2+ + 4 H+ <=> 4 Fe3+ + 2 H2O (R00078, EC 1.16.3.1). Catalysed by bacterioferritin: bfr (G5S34_03655), G5S34_06110.
* Heme => Heme O. Heme + H2O + trans,trans-Farnesyl diphosphate <=> Heme O + Diphosphate (R07411, EC 2.5.1.141). Catalysed by heme o synthase: G5S34_22255.
* Heme O => Heme A. Heme O + H2O + 2 Acceptor <=> Heme A + 2 Reduced acceptor (R07412, EC 1.17.99.9). Catalysed by heme a synthase: G5S34_22260.
* Heme => Biliverdin-IX-delta + Fe2+. Heme + 3 Reduced acceptor + 3 Oxygen <=> Biliverdin-IX-delta + CO + Fe2+ + 3 Acceptor + 3 H2O (R11816, EC 1.14.99.58). Catalysed by heme oxygenase (biliverdin-IX-beta and delta-forming): G5S34_23825.
* Heme => Biliverdin-IX-beta + Fe2+. Heme + 3 Reduced acceptor + 3 Oxygen <=> Biliverdin-IX-beta + CO + Fe2+ + 3 Acceptor + 3 H2O (R11817, EC 1.14.99.58). Catalysed by heme oxygenase (biliverdin-IX-beta and delta-forming): G5S34_23825.
* Cob(I)alamin => Cobamide coenzyme. ATP + Cob(I)alamin <=> Triphosphate + Cobamide coenzyme (R01492, EC 2.5.1.17). Catalysed by cob(I)alamin adenosyltransferase: G5S34_20900; cob(I)alamin adenosyltransferase: cobO.
* Cobinamide => Adenosyl cobinamide. ATP + Cobinamide <=> Triphosphate + Adenosyl cobinamide (R07268, EC 2.5.1.17). Catalysed by cob(I)alamin adenosyltransferase: G5S34_20900; cob(I)alamin adenosyltransferase: cobO.

The pathway described above: Porphyrin metabolism - Herbaspirillum frisingense
KEGG pathway hfr00860
Class: Metabolism > Metabolism of cofactors and vitamins

[Modules complete in this genome]
* Heme biosynthesis, plants and bacteria, glutamate => heme (M00121)
* Cobalamin biosynthesis, cobyrinate a,c-diamide => cobalamin (M00122)
